1-deoxy-D-xylulose 5-phosphate biosynthesis in Oleiagrimonas citrea

Class: Metabolic intermediate biosynthesis. Proteins placed by automatic annotation (unreviewed entries).

Sub-pathway: 1-deoxy-D-xylulose 5-phosphate from D-glyceraldehyde 3-phosphate and pyruvate
Step 1 of 1: 1-deoxy-D-xylulose-5-phosphate synthase (EC 2.2.1.7). Genes: dxs (HF690_11645, A0A846ZNY2)
  D-glyceraldehyde 3-phosphate + pyruvate + H(+) = 1-deoxy-D-xylulose 5-phosphate + CO2 [RHEA:12605]
